Thiamine metabolism in Lachnospiraceae nov ERR2221266
Subsystem of AGORA2 Lachnospiraceae nov ERR2221266, a genome-scale metabolic model of Lachnospiraceae nov ERR2221266, version 2.01. It holds 6 reactions and 9 genes.
Reactions are grouped by the subsystem they have in other AGORA2 strains.

- 4-Methyl-5-(2-hydroxyethyl)-thiazole + ATP → 4-Methyl-5-(2-phosphoethyl)-thiazole + ADP + proton in the cytoplasm. hydroxyethylthiazole kinase (EC 2.7.1.50), encoded by ERR2221266.contigs.RAST.CDS.302.
- 2-Methyl-4-amino-5-hydroxymethylpyrimidine diphosphate + 4-Methyl-5-(2-phosphoethyl)-thiazole + proton → Diphosphate + Thiamin monophosphate in the cytoplasm. thiamine-phosphate diphosphorylase (EC 2.5.1.3), encoded by ERR2221266.contigs.RAST.CDS.301.
- 4-Amino-5-hydroxymethyl-2-methylpyrimidine + ATP → 4-Amino-2-methyl-5-phosphomethylpyrimidine + ADP + proton in the cytoplasm. hydroxymethylpyrimidine kinase (ATP) (EC 2.7.1.49), encoded by ERR2221266.contigs.RAST.CDS.299.
- 4-Amino-2-methyl-5-phosphomethylpyrimidine + ATP → 2-Methyl-4-amino-5-hydroxymethylpyrimidine diphosphate + ADP in the cytoplasm. phosphomethylpyrimidine kinase (EC 2.7.4.7), encoded by ERR2221266.contigs.RAST.CDS.299.
- ATP + L-cysteine + 1-deoxy-D-xylulose 5-phosphate + L-tyrosine → 4-Hydroxy-benzyl alcohol + 4-Methyl-5-(2-phosphoethyl)-thiazole + L-alanine + AMP + Carbon dioxide + Water + proton + Diphosphate in the cytoplasm. thiazole phosphate synthesis, encoded by unknown genes and (ERR2221266.contigs.RAST.CDS.1593 or ERR2221266.contigs.RAST.CDS.1845 or ERR2221266.contigs.RAST.CDS.1891 or ERR2221266.contigs.RAST.CDS.1493) and ERR2221266.contigs.RAST.CDS.2270 and unknown genes.
- ATP + Thiamin → AMP + proton + Thiamine diphosphate in the cytoplasm. Thiamin Pyrophosphokinase (Ec 2.7.6.2), encoded by ERR2221266.contigs.RAST.CDS.1566.